One subsystem of Path2Models BMID000000141476, a genome-scale metabolic model of cyanobacterium UCYN-A: 1 reaction and 2 genes.
The model assigns no subsystems; reactions are grouped by the KEGG pathway of their KEGG reaction, so a group may be only a fragment of its pathway. Arrows are two-way because the pipeline did not curate directions.

1. R08034, EC 1.12.7.2, 1.12.99.6, 1.2.7.1, 1.2.7.4, 1.2.99.2, 2.1.1.245
   2,4-Diamino-6-nitrotoluene <=> 2,4-Diamino-6-hydroxylaminotoluene  (intracellular)
   Genes: UCYN_00690 or UCYN_00710
   KEGG R08034

Subsystem: Nitrotoluene degradation